Organism: Camellia oleifera. Proteins placed by automatic annotation (unreviewed entries).

Member: beta-ketoacyl-[acyl-carrier-protein] synthase III (EC 2.3.1.180). Genes: KAS (I3RVA0)
  malonyl-[ACP] + acetyl-CoA + H(+) = 3-oxobutanoyl-[ACP] + CO2 + CoA [RHEA:12080]
Member: very-long-chain 3-oxoacyl-CoA synthase (EC 2.3.1.199). Genes: KCS (C3VPA4)
  a very-long-chain acyl-CoA + malonyl-CoA + H(+) = a very-long-chain 3-oxoacyl-CoA + CO2 + CoA [RHEA:32727]
Member: very-long-chain (3R)-3-hydroxyacyl-CoA dehydratase (EC 4.2.1.134). Genes: A0A077D9L0
  a very-long-chain (3R)-3-hydroxyacyl-CoA = a very-long-chain (2E)-enoyl-CoA + H2O [RHEA:45812]

Pathway: fatty acid biosynthesis (lipid metabolism) in Camellia oleifera.
